TCA cycle in Halococcus dombrowskii H4

Genome GCF_022870485.1 (Euryarchaeota); 10 of 16 orthologous groups present.

- GltA, Citrate synthase (COG0372; EC 2.3.3.16): MUK72_RS04975 (WP_244704478.1, 382 aa)
  oxaloacetate + acetyl-CoA + H2O = citrate + CoA + H(+)
- AcnA, Aconitase A (COG1048; EC 4.2.1.3): MUK72_RS00805 (WP_244702761.1, 657 aa)
  citrate = D-threo-isocitrate
- Icd, Isocitrate dehydrogenase (COG0538; EC 1.1.1.42): MUK72_RS12710 (WP_244701472.1, 417 aa)
  D-threo-isocitrate + NADP(+) = 2-oxoglutarate + CO2 + NADPH
- LeuB, Isocitrate dehydrogenase (COG0473; EC 1.1.1.42): MUK72_RS06445 (WP_004055358.1, 354 aa), MUK72_RS11100 (WP_244700471.1, 324 aa)
  D-threo-isocitrate + NADP(+) = 2-oxoglutarate + CO2 + NADPH
- SucD, Succinyl-CoA synthetase, alpha subunit (COG0074; EC 6.2.1.5): MUK72_RS07535 (WP_004053061.1, 289 aa)
  succinate + ATP + CoA = succinyl-CoA + ADP + phosphate
- SucC, Succinyl-CoA synthetase, beta subunit (COG0045; EC 6.2.1.5): MUK72_RS07530 (WP_244698259.1, 380 aa)
  succinate + ATP + CoA = succinyl-CoA + ADP + phosphate
- SdhA, Succinate dehydrogenase, flavoprotein subunit (COG1053; EC 1.3.5.1): MUK72_RS07590 (WP_244698289.1, 621 aa)
  a quinone + succinate = fumarate + a quinol
- SdhB/FrdB, Succinate dehydrogenase, Fe-S protein subunit (COG0479; EC 1.3.5.1): MUK72_RS07565 (WP_244698271.1, 284 aa)
  a quinone + succinate = fumarate + a quinol
- FumC, Fumarase hydratase, class II (COG0114; EC 4.2.1.2): MUK72_RS06905 (WP_244705119.1, 469 aa)
  (S)-malate = fumarate + H2O
- Mdh, Malate dehydrogenase (COG0039; EC 1.1.1.37): MUK72_RS02470 (WP_244703538.1, 303 aa)
  (S)-malate + NAD(+) = oxaloacetate + NADH + H(+)
Not found in this genome: AcnB (COG1049), IcdM (COG2838), SucA (COG0567), TtdA (COG1951), FumA (COG1838), AllD (COG2055)
